Organism: Beta vulgaris
Source: MapMan bin assignment (PLAZA 5.0)

Genes assigned to this bin (2):
- EL10Ac1g01902
- EL10Ac6g15042

MapMan bin: Multi-process regulation > UPR (Unfolded Protein Response) signalling > IRE1-bZIP60 pathway > bifunctional protein kinase and ribonuclease (IRE1)
Identifier: 27.11.1.1
Parent bin: Multi-process regulation > UPR (Unfolded Protein Response) signalling > IRE1-bZIP60 pathway
